Organism: Digitaria exilis
Source: MapMan bin assignment (PLAZA 5.0)

Genes assigned to this bin (2):
- Dexi9A01G0004800
- Dexi9B01G0004560

MapMan bin: Protein modification > glycosylation > N-linked glycosylation > DPMS dolichol-phosphate-mannose synthase complex > membrane-anchor component DPMS2
Identifier: 18.1.1.2.2
Parent bin: Protein modification > glycosylation > N-linked glycosylation > DPMS dolichol-phosphate-mannose synthase complex
